EMBL GEMs Amycolatopsis japonica MG417 CF17: Glycolysis / Gluconeogenesis
Organism: Amycolatopsis japonica MG417 CF17
18 reactions and 35 genes.
The model file names no subsystems; reactions are grouped by the subsystem or pathway that their identifiers have in BiGG, VMH, KEGG or MetaCyc, so a group may be only a fragment of its pathway.

1. Alcohol dehydrogenase (ethanol, NADP) (ALCD2y), EC 1.1.1.1, 1.1.1.184, 1.1.1.2
   Ethanol + Nicotinamide adenine dinucleotide phosphate <-> Acetaldehyde + H+ + Nicotinamide adenine dinucleotide phosphate - reduced  (cytosol)
   Genes: AJAP_RS14675 or AJAP_RS23530

2. Enolase (ENO), EC 4.2.1.11
   D-Glycerate 2-phosphate <-> H2O + Phosphoenolpyruvate  (cytosol)
   Genes: eno or eno

3. Pyruvate kinase (PYK), EC 2.7.1.40
   ADP + H+ + Phosphoenolpyruvate -> ATP + Pyruvate  (cytosol)
   Genes: pyk

4. L-lactate dehydrogenase (LDH_L), EC 1.1.1.27
   L-Lactate + Nicotinamide adenine dinucleotide <-> H+ + Nicotinamide adenine dinucleotide - reduced + Pyruvate  (cytosol)
   Genes: AJAP_RS30335

5. Pyruvate dehydrogenase (PDH), EC 2.3.1.12
   Coenzyme A + Nicotinamide adenine dinucleotide + Pyruvate -> Acetyl-CoA + CO2 + Nicotinamide adenine dinucleotide - reduced  (cytosol)
   Genes: aceE and sucB and lpdA

6. Glucose 6 phosphate isomerase (G6PI3), EC 5.3.1.9
   Beta D glucose 6 phosphate <-> D-Fructose 6-phosphate  (cytosol)
   Genes: AJAP_RS24490

7. Phosphofructokinase (PFK), EC 2.7.1.11
   ATP + D-Fructose 6-phosphate -> ADP + D-Fructose 1,6-bisphosphate + H+  (cytosol)
   Genes: WP_084098182.1 or (AJAP_RS13385 and AJAP_RS26370)

8. Fructose-bisphosphate aldolase (FBA), EC 4.1.2.13
   D-Fructose 1,6-bisphosphate <-> Dihydroxyacetone phosphate + Glyceraldehyde 3-phosphate  (cytosol)
   Genes: AJAP_RS13390 or fbaA

9. Triose-phosphate isomerase (TPI), EC 5.3.1.1
   Dihydroxyacetone phosphate <-> Glyceraldehyde 3-phosphate  (cytosol)
   Genes: tpiA

10. Glyceraldehyde-3-phosphate dehydrogenase (GAPD), EC 1.2.1.59
   Glyceraldehyde 3-phosphate + Nicotinamide adenine dinucleotide + Phosphate <-> 3-Phospho-D-glyceroyl phosphate + H+ + Nicotinamide adenine dinucleotide - reduced  (cytosol)
   Genes: gap

11. Phosphoglycerate kinase (PGK), EC 2.7.2.3
   3-Phospho-D-glycerate + ATP <-> 3-Phospho-D-glyceroyl phosphate + ADP  (cytosol)
   Genes: WP_038515532.1

12. Fructose-bisphosphatase (FBP), EC 3.1.3.11
   D-Fructose 1,6-bisphosphate + H2O -> D-Fructose 6-phosphate + Phosphate  (cytosol)
   Genes: AJAP_RS32485 or WP_081975871.1

13. Glucose-6-phosphate isomerase (PGI), EC 5.3.1.9
   D-Glucose 6-phosphate <-> D-Fructose 6-phosphate  (cytosol)
   Genes: AJAP_RS24490

14. Glycine-cleavage complex (GCCc), EC 1.8.1.4
   Nicotinamide adenine dinucleotide + Dihydrolipolprotein -> H+ + Nicotinamide adenine dinucleotide - reduced + Lipoylprotein  (cytosol)
   Genes: lpdA or (AJAP_RS10275 and AJAP_RS34510)

15. Glycogen phosphorylase (GLCP)
   Glycogen + Phosphate -> D-Glucose 1-phosphate  (cytosol)
   Genes: glgP

16. Hexokinase (D-glucose:ATP) (HEX1), EC 2.7.1.2
   ATP + D-Glucose -> ADP + D-Glucose 6-phosphate + H+  (cytosol)
   Genes: AJAP_RS32175 or AJAP_RS17875 or AJAP_RS26410 or AJAP_RS29665 or AJAP_RS03175 or AJAP_RS30570

17. PEPCK re (PEPCK_re), EC 4.1.1.32
   GTP + Oxaloacetate -> CO2 + GDP + Phosphoenolpyruvate  (cytosol)
   Genes: AJAP_RS41110

18. Phosphoglycerate mutase (PGM), EC 5.4.2.12
   D-Glycerate 2-phosphate <-> 3-Phospho-D-glycerate  (cytosol)
   Genes: WP_037335732.1 or AJAP_RS29055 or AJAP_RS00860 or AJAP_RS21865 or AJAP_RS36680 or AJAP_RS36830

Genes: AJAP_RS14675, AJAP_RS23530, eno, AJAP_RS13390, fbaA, AJAP_RS32485, WP_081975871.1, AJAP_RS24490, gap, lpdA, AJAP_RS10275, AJAP_RS34510, glgP, AJAP_RS32175, AJAP_RS17875, AJAP_RS26410, AJAP_RS29665, AJAP_RS03175, AJAP_RS30570, AJAP_RS30335, aceE, sucB, AJAP_RS41110, WP_084098182.1, AJAP_RS13385, AJAP_RS26370, WP_038515532.1, WP_037335732.1, AJAP_RS29055, AJAP_RS00860, AJAP_RS21865, AJAP_RS36680, AJAP_RS36830, pyk, tpiA